Selenocompound metabolism in Zygosaccharomyces rouxii
Subsystem of ecModel_batch_improved (Yeast-Species-GEMs, ec_Zygosaccharomyces_rouxii_GEM), a genome-scale metabolic model of Zygosaccharomyces rouxii. It holds 16 reactions and 11 genes.

1. methionyl-tRNA synthetase, EC 6.1.1.10
   ATP + L-methionine + tRNA(Met) -> AMP + diphosphate + Met-tRNA(Met)  (mitochondrion)
   Genes: C5DX27_ZYGRC

2. sulfate adenylyltransferase (No1)
   ATP + H+ + sulphate + 0.00018643 prot_C5E0E3 -> 5'-adenylyl sulfate + diphosphate  (cytoplasm)
   Genes: MET3 [C5E0E3_ZYGRC]

3. thioredoxin reductase (NADPH) (arm)
   H+ + NADPH + TRX1 disulphide -> pmet_r_1038  (cytoplasm)
   Genes: (C5DPV0_ZYGRC and ZYRO0F01650g [C5DX24_ZYGRC]) or C5DPV0_ZYGRC

4. thioredoxin reductase (NADPH) (No1)
   8.3417e-06 prot_C5DX24 + pmet_r_1038 + 8.3417e-06 prot_C5DPV0 -> NADP(+) + TRX1  (cytoplasm)
   Genes: C5DPV0_ZYGRC and ZYRO0F01650g [C5DX24_ZYGRC]

5. thioredoxin reductase (NADPH) (No2)
   pmet_r_1038 + 8.3417e-06 prot_C5DPV0 -> NADP(+) + TRX1  (cytoplasm)
   Genes: C5DPV0_ZYGRC

6. thioredoxin reductase (NADPH) (arm)
   H+ + NADPH + TRX1 disulphide -> pmet_r_1039  (mitochondrion)
   Genes: (C5DWS5_ZYGRC and C5DPV0_ZYGRC) or (C5DWS5_ZYGRC and C5DYP1_ZYGRC)

7. thioredoxin reductase (NADPH) (No1)
   8.3417e-06 prot_C5DPV0 [cytoplasm] + pmet_r_1039 [mitochondrion] + 8.3417e-06 prot_C5DWS5 [cytoplasm] -> NADP(+) [mitochondrion] + TRX1 [mitochondrion]
   Genes: C5DWS5_ZYGRC and C5DPV0_ZYGRC

8. thioredoxin reductase (NADPH) (No2)
   3.0864e-07 prot_C5DYP1 [cytoplasm] + pmet_r_1039 [mitochondrion] + 3.0864e-07 prot_C5DWS5 [cytoplasm] -> NADP(+) [mitochondrion] + TRX1 [mitochondrion]
   Genes: C5DWS5_ZYGRC and C5DYP1_ZYGRC

9. 5-methyltetrahydropteroyltriglutamate-homocysteine S-methyltransferase, EC 2.1.1.14
   5-methyltetrahydropteroyltri-L-glutamic acid + L-homocysteine -> L-methionine + tetrahydropteroyltri-L-glutamic acid  (cytoplasm)
   Genes: C5DQU3_ZYGRC

10. methionyl-tRNA synthetase, EC 6.1.1.10
   ATP + L-methionine + tRNA(Met) -> AMP + diphosphate + Met-tRNA(Met)  (cytoplasm)
   Genes: C5DVL1_ZYGRC

11. cystathionine b-lyase, EC 4.4.1.8
   H2O + L-cystathionine -> ammonium + L-homocysteine + pyruvate  (cytoplasm)
   Genes: ZYRO0G19184g [C5E198_ZYGRC]

12. methionine synthase, EC 2.1.1.14
   5-methyltetrahydrofolate + L-homocysteine -> H+ + L-methionine + THF  (cytoplasm)
   Genes: C5DQU3_ZYGRC

13. cystathionine g-lyase, EC 4.4.1.1
   H2O + L-cystathionine -> 2-oxobutanoate + ammonium + L-cysteine  (cytoplasm)
   Genes: C5DVD2_ZYGRC

14. cystathionine gamma-synthase, EC 2.5.1.48
   L-cysteine + O-acetyl-L-homoserine -> acetate + H+ + L-cystathionine  (cytoplasm)
   Genes: C5DRG8_ZYGRC

15. O-succinylhomoserine lyase (L-cysteine) (reversible), EC 4.4.1.1
   H+ + L-cystathionine + succinate -> L-cysteine + O-succinyl-L-homoserine  (cytoplasm)
   Genes: C5DRG8_ZYGRC or C5DVD2_ZYGRC

16. O-succinylhomoserine lyase (L-cysteine), EC 4.4.1.1
   L-cysteine + O-succinyl-L-homoserine -> H+ + L-cystathionine + succinate  (cytoplasm)
   Genes: C5DRG8_ZYGRC or C5DVD2_ZYGRC

Genes: C5DQU3_ZYGRC, ZYRO0G19184g, C5DVD2_ZYGRC, C5DRG8_ZYGRC, C5DVL1_ZYGRC, C5DX27_ZYGRC, MET3, C5DPV0_ZYGRC, ZYRO0F01650g, C5DWS5_ZYGRC, C5DYP1_ZYGRC